Hsf1
Organism: Mus musculus (translated from human by orthology)
Modification: phosphorylation
Evidence: text mining, prediction, high-throughput screens or automatic expansion of pathway diagrams; not curated as such by hand; the effect may be indirect
Protein name: Heat shock factor protein 1

Proteins and sites reported downstream:
1. Ctnnb1: Ser552 [REACH; PMID 27474884]
2. Hsf1: Ser326 [REACH; PMID 32408596]